AGORA2 Aerococcus christensenii CCUG28831: Butanoate metabolism
Organism: Aerococcus christensenii CCUG28831
5 reactions and 3 genes.

1. Acetyl-CoA:acetoacetyl-CoA transferase, reversible (ACACCTr), EC 2.8.3.8
   Acetoacetyl-CoA + Acetate <-> Acetoacetate + Acetyl-CoA  (cytosol)
   Genes: AWM71_RS00190 and unknown gene
   MetaNetX MNXR340

2. acetoin dehydrogenase complex (ACTNDH), EC 2.3.1.190
   (R)-Acetoin + Coenzyme A + Nicotinamide adenine dinucleotide <-> Acetaldehyde + Acetyl-CoA + proton + Nicotinamide adenine dinucleotide - reduced  (cytosol)
   MetaNetX MNXR9077

3. Acetyl-CoA:butyrate-CoA transferase, reversible (BUTCTr), EC 2.8.3.8
   Acetate + Butanoyl-CoA <-> Acetyl-CoA + Butyrate  (cytosol)
   Genes: unknown gene and AWM71_RS00190
   MetaNetX MNXR980

4. Butyrate kinase, reversible (BUTKr), EC 2.7.2.7
   ATP + Butyrate <-> ADP + Butanoyl phosphate  (cytosol)
   Genes: buk
   MetaNetX MNXR6040

5. Phosphate butyryltransferase (EC 2.3.1.19) (PBUTT)
   Butanoyl-CoA + hydrogenphosphate <-> Butanoyl phosphate + Coenzyme A  (cytosol)
   Genes: AWM71_RS06335
   MetaNetX MNXR5821